# Scf02531.g25904 targets

Organism: Utricularia gibba
Source: PlantRegMap
Method: promoter motif matches that lie in conserved elements or pass the FunTFBS conservation filter

Targets with a functional binding site (FunTFBS) (1):
Scf00653.g20497

Targets with a motif in a conserved element (24):
Scf00005.g976, Scf00007.g1305, Scf00012.g1838, Scf00014.g2128, Scf00071.g6824, Scf00079.g7274, Scf00145.g10433, Scf00145.g10455, Scf00160.g11026, Scf00185.g11833, Scf00187.g11898, Scf00199.g12292, Scf00246.g13690, Scf00249.g13747, Scf00268.g14229, Scf00274.g14386, Scf00291.g14795, Scf00343.g15896, Scf00384.g16705, Scf00411.g17202, Scf00474.g18261, Scf00477.g18295, Scf00534.g19131, Scf00559.g19455
